Path2Models BMID000000140971: Glutathione metabolism
Organism: Neurospora crassa (strain ATCC 24698 / 74-OR23-1A / CBS 708.71 / DSM 1257 / FGSC 987)
22 reactions and 24 genes.
The model assigns no subsystems; reactions are grouped by the KEGG pathway of their KEGG reaction, so a group may be only a fragment of its pathway. Arrows are two-way because the pipeline did not curate directions.

1. D-glucose-6-phosphate:NADP+ 1-oxidoreductase, EC 1.1.1.49
   H(+) + 6-O-phosphono-D-glucono-1,5-lactone + NADPH ⇌ NADP(+) + beta-D-glucose 6-phosphate(2-)  (intracellular)
   Genes: NCU09111
   KEGG R00835, R02736

2. 6-phospho-D-gluconate:NADP+ 2-oxidoreductase (decarboxylating), EC 1.1.1.-, 1.1.1.44
   CO(2) + D-ribulose 5-phosphate(2-) + NADPH ⇌ 6-phosphonatooxy-D-gluconate + NADP(+)  (intracellular)
   Genes: NCU00837 or ppm-2 [NCU03100]
   KEGG R01528

3. Isocitrate:NADP+ oxidoreductase (decarboxylating), EC 1.1.1.42
   CO(2) + 2-oxoglutarate + NADPH ⇌ NADP(+) + isocitrate(3-)  (intracellular)
   Genes: tca-5 [NCU03857] or tca-6 [NCU00775] or tca-4 [NCU07697]
   KEGG R00267

4. glutathione:NADP+ oxidoreductase, EC 1.6.4.2, 1.8.1.7
   H(+) + glutathione disulfide(2-) + NADPH ⇌ NADP(+) + 2 glutathione  (intracellular)
   Genes: NCU03339
   KEGG R00115

5. glutathione:hydrogen-peroxide oxidoreductase, EC 1.11.1.9
   hydrogen peroxide + 2 glutathione ⇌ glutathione disulfide(2-) + 2 H2O  (intracellular)
   Genes: NCU09534
   KEGG R00274

6. gamma-L-glutamyl-L-cysteine:glycine ligase (ADP-forming), EC 6.3.2.3
   H(+) + glutathione + ADP + phosphate ⇌ glycine + ATP + L-gamma-glutamyl-L-cysteinate(1-)  (intracellular)
   Genes: NCU06191
   KEGG R00497

7. L-glutamate:L-cysteine gamma-ligase (ADP-forming), EC 6.3.2.2
   H(+) + L-gamma-glutamyl-L-cysteinate(1-) + ADP + phosphate ⇌ ATP + L-cysteine zwitterion + L-glutamate  (intracellular)
   Genes: NCU01157
   KEGG R00894

8. L-cysteinylglycine dipeptidase, EC 3.4.11.1, 3.4.11.2, 3.4.11.23, 3.4.13.-, 3.4.13.18, 3.4.13.3
   H2O + L-cysteinylglycine ⇌ glycine + L-cysteine zwitterion  (intracellular)
   Genes: NCU07153
   KEGG R00899

9. R04951, EC 3.4.11.1, 3.4.11.2, 3.4.11.23, 3.4.13.-
   H2O + R-S-Cysteinylglycine ⇌ S-alkyl-L-cysteine + glycine  (intracellular)
   Genes: NCU07153
   KEGG R04951

10. (5-Glutamyl)-peptide:amino-acid 5-glutamyltransferase, EC 2.3.2.2
   H2O + R-S-Glutathione ⇌ H(+) + R-S-Cysteinylglycine + L-glutamate  (intracellular)
   Genes: NCU01753 or NCU04130
   KEGG R03916

11. glutathione gamma-glutamylaminopeptidase, EC 2.3.2.2, 3.4.11.4, 3.4.19.13
   H2O + glutathione ⇌ L-cysteinylglycine + L-glutamate  (intracellular)
   Genes: NCU01753 or NCU04130
   KEGG R00494

12. glutathione:L-amino-acid 5-glutamyltransferase, EC 2.3.2.2
   H(+) + an L-amino acid + glutathione ⇌ 5-L-glutamyl amino acid + L-cysteinylglycine  (intracellular)
   Genes: NCU01753 or NCU04130
   KEGG R01262

13. 5-oxo-L-proline amidohydrolase (ATP-hydrolysing), EC 3.5.2.9
   2 H2O + ATP + 5-oxo-L-prolinate ⇌ H(+) + ADP + L-glutamate + phosphate  (intracellular)
   Genes: NCU04569
   KEGG R00251

14. RX:glutathione R-transferase, EC 2.5.1.18
   hexyl group + R-S-Glutathione ⇌ glutathione + RX  (intracellular)
   Genes: NCU00549 or gst-3 [NCU01320] or gst-2 [NCU04109] or NCU04676 or NCU05706 or gst-1 [NCU05780]
   KEGG R03522

15. trypanathione:NADP+ oxidoreductase, EC 1.8.1.12
   H(+) + trypanothione disulfide(1+) + NADPH ⇌ trypanothione(1+) + NADP(+)  (intracellular)
   Genes: un-24 [NCU03539] or NCU07887
   KEGG R03821

16. 2'-deoxyribonucleoside-diphosphate:trypanothione-disulfide 2'-oxidoreductase, EC 1.17.4.1
   H2O + 2'-deoxyribonucleoside diphosphate + trypanothione disulfide(1+) ⇌ trypanothione(1+) + ribonucleoside diphosphate  (intracellular)
   Genes: un-24 [NCU03539] or NCU07887
   KEGG R08364

17. trypanothione:hydroperoxide oxidoreductase, EC 1.11.1.15
   H2O + trypanothione disulfide(1+) + a primary alcohol ⇌ trypanothione(1+) + alkyl hydroperoxide  (intracellular)
   Genes: un-24 [NCU03539] or NCU07887
   KEGG R08362

18. 2'-deoxyribonucleoside-diphosphate:tryparedoxin-disulfide 2'-oxidoreductase, EC 1.17.4.1
   H2O + 2'-deoxyribonucleoside diphosphate + Tryparedoxin disulfide ⇌ ribonucleoside diphosphate + Tryparedoxin  (intracellular)
   Genes: un-24 [NCU03539] or NCU07887
   KEGG R08363

19. L-ornithine carboxy-lyase (putrescine-forming), EC 4.1.1.17
   H(+) + L-ornithinium(1+) ⇌ putrescine + CO(2)  (intracellular)
   Genes: spe-1 [NCU01271]
   KEGG R00670

20. S-adenosylmethioninamine:putrescine 3-aminopropyltransferase, EC 2.5.1.16
   H(+) + spermidine(3+) + 5'-S-methyl-5'-thioadenosine ⇌ putrescine + S-adenosylmethioninaminium  (intracellular)
   Genes: spe-3 [NCU06727]
   KEGG R01920

21. S-adenosylmethioninamine:spermidine 3-aminopropyltransferase, EC 2.5.1.16, 2.5.1.22
   H(+) + 5'-S-methyl-5'-thioadenosine + spermine(4+) ⇌ spermidine(3+) + S-adenosylmethioninaminium  (intracellular)
   Genes: spe-3 [NCU06727]
   KEGG R02869

22. S-adenosylmethioninamine:cadaverine 3-aminopropyltransferase, EC 2.5.1.16
   H(+) + 5'-S-methyl-5'-thioadenosine + aminopropylcadaverine ⇌ S-adenosylmethioninaminium + cadaverine  (intracellular)
   Genes: spe-3 [NCU06727]
   KEGG R08359